# RNA biosynthesis > DNA-binding transcriptional regulation > basic DNA-binding domain > basic leucine zipper (bZIP) domain > bZIP class-C transcription factor

Organism: Solanum tuberosum
Source: MapMan bin assignment (Mercator4 v7, UniTato)

Genes assigned to this bin (3):
- Soltu.DM.01G036510
- Soltu.DM.08G002700
- Soltu.DM.08G008380

Identifier: 14.5.1.1.3
Parent bin: RNA biosynthesis > DNA-binding transcriptional regulation > basic DNA-binding domain > basic leucine zipper (bZIP) domain
